Organism: Cardamine hirsuta
Source: MapMan bin assignment (PLAZA 5.0)

Genes assigned to this bin (1):
- CARHR282690

MapMan bin: Cellular respiration > oxidative phosphorylation > cytochrome c oxidase complex > core components > component COX2
Identifier: 2.4.5.1.2
Parent bin: Cellular respiration > oxidative phosphorylation > cytochrome c oxidase complex > core components
